Pathway: Glycolysis / Gluconeogenesis - Streptomyces castrisilvae
KEGG pathway scat00010
Organism: Streptomyces castrisilvae (Prokaryotes > Bacteria > Actinomycetota > Streptomyces)
Genes are placed on KEGG's reference pathway by orthology. The organism may not use every step.
Only part of this genome's gene assignments is listed here.
Class: Metabolism > Carbohydrate metabolism

Glycolysis (Embden-Meyerhof pathway), glucose => pyruvate (module M00001, complete in this genome):
1. alpha-D-Glucose => alpha-D-Glucose 6-phosphate. ATP + alpha-D-Glucose <=> ADP + alpha-D-Glucose 6-phosphate (R01786, EC 2.7.1.2). Catalysed by glucokinase: P8A18_07770, P8A18_28725.
2. alpha-D-Glucose 6-phosphate <=> D-Fructose 6-phosphate (R13199, EC 5.3.1.9). Catalysed by glucose-6-phosphate isomerase: pgi (P8A18_06765).
3. D-Fructose 6-phosphate => D-Fructose 1,6-bisphosphate. Reaction R00756 or R05805.
4. D-Fructose 1,6-bisphosphate <=> Glycerone phosphate + D-Glyceraldehyde 3-phosphate (R01068, EC 4.1.2.13). Catalysed by fructose-bisphosphate aldolase, class II: P8A18_03190.
5. Glycerone phosphate <=> D-Glyceraldehyde 3-phosphate. D-Glyceraldehyde 3-phosphate <=> Glycerone phosphate (R01015, EC 5.3.1.1). Catalysed by triosephosphate isomerase (TIM): tpiA (P8A18_06780).
6. D-Glyceraldehyde 3-phosphate <=> 3-Phospho-D-glyceroyl phosphate. Reaction R01061 or R01063.
7. 3-Phospho-D-glyceroyl phosphate <=> 3-Phospho-D-glycerate. Reaction R01512.
8. 3-Phospho-D-glycerate <=> 2-Phospho-D-glycerate. Reaction R01518.
9. 2-Phospho-D-glycerate <=> Phosphoenolpyruvate. 2-Phospho-D-glycerate <=> Phosphoenolpyruvate + H2O (R00658, EC 4.2.1.11). Catalysed by enolase 1/2/3: eno (P8A18_12705), eno (P8A18_16025).
10. Phosphoenolpyruvate => Pyruvate. ATP + Pyruvate <=> ADP + Phosphoenolpyruvate (R00200, EC 2.7.1.40). Catalysed by pyruvate kinase: pyk (P8A18_07100), pyk (P8A18_24300).

Pyruvate oxidation, pyruvate => acetyl-CoA (module M00307, complete in this genome):
1. Pyruvate + Thiamin diphosphate => 2-(alpha-Hydroxyethyl)thiamine diphosphate. Pyruvate + Thiamin diphosphate <=> 2-(alpha-Hydroxyethyl)thiamine diphosphate + CO2 (R00014, EC 1.2.4.1). Catalysed by pyruvate dehydrogenase E1 component: aceE (P8A18_08065), aceE (P8A18_09245).
2. 2-(alpha-Hydroxyethyl)thiamine diphosphate + Enzyme N6-(lipoyl)lysine <=> [Dihydrolipoyllysine-residue acetyltransferase] S-acetyldihydrolipoyllysine + Thiamin diphosphate (R03270, EC 1.2.4.1). Catalysed by pyruvate dehydrogenase E1 component: aceE.
3. [Dihydrolipoyllysine-residue acetyltransferase] S-acetyldihydrolipoyllysine <=> Acetyl-CoA + Enzyme N6-(dihydrolipoyl)lysine. Acetyl-CoA + Enzyme N6-(dihydrolipoyl)lysine <=> CoA + [Dihydrolipoyllysine-residue acetyltransferase] S-acetyldihydrolipoyllysine (R02569, EC 2.3.1.12). Catalysed by pyruvate dehydrogenase E2 component (dihydrolipoyllysine-residue acetyltransferase): sucB (P8A18_08055).
Alternative to steps 1-3: Pyruvate => Acetyl-CoA. Pyruvate + CoA + NAD+ <=> Acetyl-CoA + CO2 + NADH + H+ (R00209, EC 1.2.1.104). Catalysed by pyruvate dehydrogenase E1 component: aceE; dihydrolipoyl dehydrogenase: lpdA (P8A18_08050), lpdA (P8A18_27705); pyruvate dehydrogenase E2 component (dihydrolipoyllysine-residue acetyltransferase): sucB.
4. Enzyme N6-(dihydrolipoyl)lysine <=> Enzyme N6-(lipoyl)lysine. Enzyme N6-(dihydrolipoyl)lysine + NAD+ <=> Enzyme N6-(lipoyl)lysine + NADH + H+ (R07618, EC 1.8.1.4). Catalysed by dihydrolipoyl dehydrogenase: lpdA.

Further reactions:
D-Fructose 1,6-bisphosphate => D-Fructose 6-phosphate. D-Fructose 1,6-bisphosphate + H2O <=> D-Fructose 6-phosphate + Orthophosphate (R00762, EC 3.1.3.11). Catalysed by fructose-1,6-bisphosphatase II: glpX (P8A18_22490).
alpha-D-Glucose <=> beta-D-Glucose (R01602, EC 5.1.3.3). Catalysed by aldose 1-epimerase: P8A18_09365, P8A18_15350.
beta-D-Glucose => beta-D-Glucose 6-phosphate. ATP + beta-D-Glucose <=> ADP + beta-D-Glucose 6-phosphate (R01600, EC 2.7.1.2). Catalysed by glucokinase: P8A18_07770, P8A18_28725.
alpha-D-Glucose 6-phosphate <=> beta-D-Glucose 6-phosphate (R02739, EC 5.3.1.9). Catalysed by glucose-6-phosphate isomerase: pgi.
alpha-D-Glucose 6-phosphate <=> beta-D-Fructose 6-phosphate (R02740, EC 5.3.1.9). Catalysed by glucose-6-phosphate isomerase: pgi.
Pyruvate <=> Phosphoenolpyruvate. ATP + Pyruvate + Orthophosphate <=> AMP + Phosphoenolpyruvate + Diphosphate (R00206, EC 2.7.9.1). Catalysed by pyruvate, orthophosphate dikinase: ppdK (P8A18_09630).
Acetate => Acetyl-CoA. ATP + Acetate + CoA <=> AMP + Diphosphate + Acetyl-CoA (R00235, EC 6.2.1.1). Catalysed by acetyl-CoA synthetase: acs (P8A18_14910).
Acetaldehyde <=> Acetate. Acetaldehyde + NAD+ + H2O <=> Acetate + NADH + H+ (R00710, EC 1.2.1.3). Catalysed by aldehyde dehydrogenase (NAD+): P8A18_21800.
Ethanol <=> Acetaldehyde. Ethanol + NAD+ <=> Acetaldehyde + NADH + H+ (R00754, EC 1.1.1.1). Catalysed by alcohol dehydrogenase, propanol-preferring: P8A18_01275.
D-Glucose 1-phosphate <=> alpha-D-Glucose 6-phosphate (R00959, EC 5.4.2.2). Catalysed by phosphoglucomutase: pgm (P8A18_01395).
D-Glucose => alpha-D-Glucose 6-phosphate. Protein N(pi)-phospho-L-histidine + D-Glucose <=> Protein histidine + alpha-D-Glucose 6-phosphate (R02738, EC 2.7.1.199). Catalysed by sugar PTS system EIIA component: P8A18_03725.
Salicin => Salicin 6-phosphate. Protein N(pi)-phospho-L-histidine + Salicin <=> Protein histidine + Salicin 6-phosphate (R04394, EC 2.7.1.-). Catalysed by sugar PTS system EIIA component: P8A18_03725.
Arbutin => Arbutin 6-phosphate. Protein N(pi)-phospho-L-histidine + Arbutin <=> Protein histidine + Arbutin 6-phosphate (R05132, EC 2.7.1.-). Catalysed by sugar PTS system EIIA component: P8A18_03725.

Modules complete in this genome:
Glycolysis, core module involving three-carbon compounds (M00002)
Gluconeogenesis, oxaloacetate => fructose-6P (M00003)
Glycolysis (Embden-Meyerhof pathway), glucose => pyruvate (M00001)
Pyruvate oxidation, pyruvate => acetyl-CoA (M00307)
